Cysteine biosynthesis I

Organism: Physcomitrella patens
Source: Plant Reactome R-PPA-1119331; GO: L-cysteine biosynthetic process (GO:0019344)

Inferred computationally, by protein orthology, from the curated rice pathway; names of forms and residue numbers follow that pathway's proteins.

Part of: Amino acid biosynthesis

Steps in order:

1. Serine O-acetyltransferase
L-Ser + Ac-CoA → OAcSer + CoA-SH
Takes place in: cytosol
Catalyst: Serine O-acetyltransferase, L-serine O-acetyltransferase activity (EC 2.3.1.30)
Where:
  L-Ser = L-serine zwitterion
  Ac-CoA = acetyl-CoA(4-)
  OAcSer = O-acetyl-L-serine
  CoA-SH = coenzyme A(4-)
  Serine O-acetyltransferase = any of Homologues of serine acetyltransferase protein (LOC_OS01G52260.1), LOC112273345
  Homologues of serine acetyltransferase protein (LOC_OS01G52260.1) = any of LOC112285985, LOC112276138, LOC112276724
Next: step 2

2. Cysteine synthase
OAcSer + H2S → L-Cys + CH3COO-
Takes place in: cytosol
Catalyst: Homologues of cysteine synthase (LOC_OS01G74650.1), cysteine synthase activity (EC 2.5.1.47)
Where:
  H2S = hydrosulfide
  L-Cys = L-cysteine zwitterion
  CH3COO- = acetic acid
  Homologues of cysteine synthase (LOC_OS01G74650.1) = any of LOC112274661, LOC112295490

Members (6): LOC112273345, LOC112274661, LOC112276138, LOC112276724, LOC112285985, LOC112295490